Organism: Leminorella richardii NCTC12151, genome GCF_900478135.1 (Gammaproteobacteria); 7 of 9 orthologous groups of one pathway present.

- UbiC, Chorismate lyase (COG3161; EC 4.1.3.40): DQM29_RS02160 (WP_111739089.1, 167 aa)
- UbiA, 4-hydroxybenzoate polyprenyltransferase (COG0382; EC 2.5.1.39): DQM29_RS02165 (WP_232054941.1, 274 aa)
- UbiD, 3-polyprenyl-4-hydroxybenzoate decarboxylase catalytic subunit (COG0043; EC 4.1.1.98): DQM29_RS00995 (WP_111738899.1, 495 aa), DQM29_RS17800 (WP_111741903.1, 478 aa)
- UbiX, 3-polyprenyl-4-hydroxybenzoate decarboxylase partner subunit (COG0163; EC 2.5.1.129): DQM29_RS11270 (WP_111742073.1, 189 aa), DQM29_RS17795 (WP_111741902.1, 197 aa)
- UbiH, 2-polyprenyl-6-methoxyphenol hydroxylase (COG0654; EC 1.14.13.240): DQM29_RS02720 (WP_111739189.1, 393 aa), DQM29_RS02725 (WP_111739190.1, 402 aa), DQM29_RS10845 (WP_111742069.1, 393 aa)
- AarF, Probable protein kinase of UbiI (COG0661): DQM29_RS00955 (WP_111738891.1, 543 aa), DQM29_RS03670 (WP_111741976.1, 544 aa)
- UbiG, 2-polyprenyl-6-hydroxyphenol methylase (COG2227; EC 2.1.1.222): DQM29_RS06290 (WP_111739899.1, 236 aa), DQM29_RS06705 (WP_111739968.1, 244 aa), DQM29_RS16335 (WP_111741655.1, 279 aa)
Not found in this genome: COQ7 (COG2941), COQ4 (COG5031)

Pathway or system: Ubiquinone biosynthesis.
